Organism: Phaeobacter gallaeciensis DSM 26640, genome GCF_000511385.1 (Alphaproteobacteria); 6 of 9 orthologous groups of one pathway present.

- FolE2, GTP cyclohydrolase II (COG1469; EC 3.5.4.16): GAL_RS05075 (WP_024096506.1, 367 aa)
- FolB, Dihydroneopterin aldolase (COG1539; EC 4.1.2.25): GAL_RS13945 (WP_024098210.1, 306 aa)
- FolK, 7,8-dihydro-6-hydroxymethylpterin-pyrophosphokinase (COG0801; EC 2.7.6.3): GAL_RS01135 (WP_024095774.1, 189 aa)
- FolP, Dihydropteroate synthase (COG0294; EC 2.5.1.15): GAL_RS13940 (WP_024098209.1, 331 aa)
- FolC, Folylpolyglutamate synthase/Dihydrofolate synthase (COG0285; EC 6.3.2.12;EC 6.3.2.17): GAL_RS00400 (WP_024095634.1, 422 aa)
- FolA, Dihydrofolate reductase (COG0262; EC 1.5.1.3): GAL_RS06260 (WP_024096743.1, 158 aa)
Not found in this genome: FolE (COG0302), NIF3 (COG0327), PhoA (COG1785)

Pathway or system: Folate biosynthesis.
